# Arginine biosynthesis - Thermofilum adornatum 1505
KEGG pathway tcb00220
Organism: Thermofilum adornatum 1505 (Prokaryotes > Archaea > Thermoproteota > Thermofilum)
Genes are placed on KEGG's reference pathway by orthology. The organism may not use every step.
Class: Metabolism > Amino acid metabolism

[Reactions]
Ammonia => L-Glutamine. ATP + L-Glutamate + Ammonia <=> ADP + Orthophosphate + L-Glutamine (R00253, EC 6.3.1.2). Catalysed by glutamine synthetase: TCARB_0400.
Carbamoyl phosphate => L-Citrulline. Carbamoyl phosphate + L-Ornithine <=> Orthophosphate + L-Citrulline (R01398, EC 2.1.3.3). Catalysed by ornithine carbamoyltransferase: TCARB_1677.
L-Glutamate <=> Ammonia. L-Glutamate + NAD+ + H2O <=> 2-Oxoglutarate + Ammonia + NADH + H+ (R00243, EC 1.4.1.3). Catalysed by glutamate dehydrogenase (NAD(P)+): TCARB_0270.
Ammonia <=> Carbamoyl phosphate. ATP + Ammonia + HCO3- <=> ADP + Carbamoyl phosphate + H2O (R00150, EC 2.7.2.2). Catalysed by carbamate kinase: TCARB_1443.
L-Glutamate <=> Ammonia. L-Glutamate + NADP+ + H2O <=> 2-Oxoglutarate + Ammonia + NADPH + H+ (R00248, EC 1.4.1.3). Catalysed by glutamate dehydrogenase (NAD(P)+): TCARB_0270.
2-Oxoglutarate => L-Glutamate. L-Alanine + 2-Oxoglutarate <=> Pyruvate + L-Glutamate (R00258, EC 2.6.1.2). Catalysed by alanine-synthesizing transaminase: TCARB_1284.
2-Oxoglutarate => L-Glutamate. L-Aspartate + 2-Oxoglutarate <=> Oxaloacetate + L-Glutamate (R00355, EC 2.6.1.1). Catalysed by aspartate aminotransferase: TCARB_1351, TCARB_1512.
